Glycerol degradation via glycerol kinase pathway in Loigolactobacillus coryniformis subsp. torquens DSM 20004 = KCTC 3535

Class: Polyol metabolism. Proteins placed by automatic annotation (unreviewed entries).

Sub-pathway: sn-glycerol 3-phosphate from glycerol
Step 1 of 1: glycerol kinase (EC 2.7.1.30). Genes: glpK (LC20004_01955, A0A2D1KKW3)
  glycerol + ATP = sn-glycerol 3-phosphate + ADP + H(+) [RHEA:21644]
